PpGpp biosynthesis in Actinoplanes awajinensis subsp. mycoplanecinus

Class: Purine metabolism. Proteins placed by automatic annotation (unreviewed entries).

Sub-pathway: ppGpp from GTP
Step 1 of 2: GTP diphosphokinase (EC 2.7.6.5). Genes: ADL15_36140 (A0A117MNJ3)
  GTP + ATP = guanosine 3'-diphosphate 5'-triphosphate + AMP [RHEA:22088]
